L-proline biosynthesis in Planosporangium mesophilum

Class: Amino-acid biosynthesis. Proteins placed by automatic annotation (unreviewed entries).

Sub-pathway: L-glutamate 5-semialdehyde from L-glutamate
Step 1 of 2: glutamate 5-kinase (EC 2.7.2.11). Genes: proB (Pme01_57040, A0A8J3X319)
  L-glutamate + ATP = L-glutamyl 5-phosphate + ADP [RHEA:14877]
Step 2 of 2: glutamate-5-semialdehyde dehydrogenase (EC 1.2.1.41). Genes: proA (Pme01_57030, A0A8J3X3K7)
  L-glutamate 5-semialdehyde + phosphate + NADP(+) = L-glutamyl 5-phosphate + NADPH + H(+) [RHEA:19541]

Sub-pathway: L-proline from L-glutamate 5-semialdehyde
Step 1 of 1: pyrroline-5-carboxylate reductase (EC 1.5.1.2). Genes: proC (Pme01_16080, A0A8J3WZU4)
  L-proline + NAD(+) = (S)-1-pyrroline-5-carboxylate + NADH + 2 H(+) [RHEA:14105]
  L-proline + NADP(+) = (S)-1-pyrroline-5-carboxylate + NADPH + 2 H(+) [RHEA:14109]

Not placed at a step:
Other members. Genes: rocD (Pme01_14750, A0A8J3T8R5)
